A KEGG organism pathway
Organism: Streptomyces caniscabiei (Prokaryotes > Bacteria > Actinomycetota > Streptomyces)
The steps and any description are KEGG's general ones. This genome's genes are matched to them by orthology.

## Reactions
- (3S,6R)-6-Isopropenyl-3-methyl-2-oxo-oxepanone => (5R)-6-Hydroxy-5-isopropenyl-2-methylhexanoate. (3S,6R)-6-Isopropenyl-3-methyl-2-oxo-oxepanone + H2O <=> (5R)-6-Hydroxy-5-isopropenyl-2-methylhexanoate (R06391, EC 3.1.1.83). Catalysed by epsilon-lactone hydrolase: IHE65_45115.
- (4R,7R)-4-Isopropenyl-7-methyl-2-oxo-oxepanone => (3R)-6-Hydroxy-3-isopropenyl-heptanoate. (4R,7R)-4-Isopropenyl-7-methyl-2-oxo-oxepanone + H2O <=> (3R)-6-Hydroxy-3-isopropenyl-heptanoate (R06390, EC 3.1.1.83). Catalysed by epsilon-lactone hydrolase: IHE65_45115.
- Perillyl aldehyde => Perillic acid. Perillyl aldehyde + H2O + NAD+ <=> Perillic acid + NADH + H+ (R06366, EC 1.2.1.3). Catalysed by aldehyde dehydrogenase (NAD+): IHE65_31875, IHE65_35795, IHE65_19125, IHE65_16390, IHE65_00430, IHE65_04100.
- (3S,6S)-6-Isopropenyl-3-methyl-2-oxo-oxepanone => (5S)-6-Hydroxy-5-isopropenyl-2-methylhexanoate. (3S,6S)-6-Isopropenyl-3-methyl-2-oxo-oxepanone + H2O <=> (5S)-6-Hydroxy-5-isopropenyl-2-methylhexanoate (R06393, EC 3.1.1.83). Catalysed by epsilon-lactone hydrolase: IHE65_45115.
- (4S,7R)-4-Isopropenyl-7-methyl-2-oxo-oxepanone => (3S)-6-Hydroxy-3-isopropenyl-heptanoate. (4S,7R)-4-Isopropenyl-7-methyl-2-oxo-oxepanone + H2O <=> (3S)-6-Hydroxy-3-isopropenyl-heptanoate (R06392, EC 3.1.1.83). Catalysed by epsilon-lactone hydrolase: IHE65_45115.
- Limonene-1,2-epoxide => Limonene-1,2-diol. Limonene-1,2-epoxide + H2O <=> Limonene-1,2-diol (R05784, EC 3.3.2.8). Catalysed by limonene-1,2-epoxide hydrolase: IHE65_28745.
- (4S)-Limonene-1,2-epoxide => (1R,2R,4S)-Limonene-1,2-diol. (4S)-Limonene-1,2-epoxide + H2O <=> (1R,2R,4S)-Limonene-1,2-diol (R09387, EC 3.3.2.8). Catalysed by limonene-1,2-epoxide hydrolase: IHE65_28745.

This pathway is Limonene and pinene degradation - Streptomyces caniscabiei.
KEGG pathway scae00903
Class: Metabolism > Metabolism of terpenoids and polyketides
